Lipoprotein biosynthesis (N-acyl transfer) in Micromonospora citrea

Class: Protein modification. Proteins placed by automatic annotation (unreviewed entries).

Member: apolipoprotein N-acyltransferase (EC 2.3.1.269). Genes: lnt (GA0070606_6241, A0A1C6W297)
  N-terminal S-1,2-diacyl-sn-glyceryl-L-cysteinyl-[lipoprotein] + a glycerophospholipid = N-acyl-S-1,2-diacyl-sn-glyceryl-L-cysteinyl-[lipoprotein] + a 2-acyl-sn-glycero-3-phospholipid + H(+) [RHEA:48228]
